Methylglyoxal degradation in Pandoraea horticolens

Class: Secondary metabolite metabolism. Proteins placed by automatic annotation (unreviewed entries).

Sub-pathway: (R)-lactate from methylglyoxal
Step 1 of 2: lactoylglutathione lyase (EC 4.4.1.5). Genes: gloA (PHO31112_01819, A0A5E4U7F3)
  (R)-S-lactoylglutathione = methylglyoxal + glutathione [RHEA:19069]
Step 2 of 2: hydroxyacylglutathione hydrolase (EC 3.1.2.6). Genes: gloB (PHO31112_04172, A0A5E4XZJ9)
  an S-(2-hydroxyacyl)glutathione + H2O = a 2-hydroxy carboxylate + glutathione + H(+) [RHEA:21864]
